RNA biosynthesis > transcriptional regulation > transcription factor (SBP)
Trochodendron aralioides, MapMan bin assignment (PLAZA 5.0)

Identifier: 15.5.18
Parent bin: RNA biosynthesis > transcriptional regulation

Genes assigned to this bin (31):
TAR629G1264, TAR623G1613, TAR625G0255, TAR636G1328, TAR628G1463, TAR636G2472, TAR362G1250, TAR627G0867, TAR629G1949, TAR626G0586, TAR381G1337, TAR633G0482, TAR371G1094, TAR365G1217, TAR636G1610, TAR628G0400, TAR383G0087, TAR383G0303, TAR375G0397, TAR622G0263, TAR629G1910, TAR626G0880, TAR627G0666, TAR362G1270, TAR629G3162,
TAR633G1629, TAR629G3115, TAR369G0570, TAR624G0899, TAR374G1071, TAR628G0108
